EMBL GEMs Leptolinea tardivitalis YMTK 2: Glycerolipid metabolism
Organism: Leptolinea tardivitalis YMTK 2
3 reactions and 4 genes.
The model file names no subsystems; reactions are grouped by the subsystem or pathway that their identifiers have in BiGG, VMH, KEGG or MetaCyc, so a group may be only a fragment of its pathway.

reaction | equation | compartment | EC | gene rule | PMID
ALCD19y: Alcohol dehydrogenase  glycerol  NADP | D-Glyceraldehyde + H+ + Nicotinamide adenine dinucleotide phosphate - reduced => Glycerol + Nicotinamide adenine dinucleotide phosphate | cytosol | 1.1.1.72 | WP_062420653.1 | -
DHAK: Dihydroxyacetone kinase | ATP + Dihydroxyacetone => ADP + Dihydroxyacetone phosphate + H+ | cytosol | 2.7.1.29 | WP_062421946.1 or WP_081419958.1 | -
GLYALDDr: D-Glyceraldehyde dehydrogenase | D-Glyceraldehyde + H2O + Nicotinamide adenine dinucleotide => (R)-Glycerate + 2 H+ + Nicotinamide adenine dinucleotide - reduced | cytosol | 1.2.1.3 | WP_062421809.1 | -

Genes: WP_062420653.1, WP_062421946.1, WP_081419958.1, WP_062421809.1